Organism: Bacteroides cellulosilyticus CL02T12C19. Proteins placed by automatic annotation (unreviewed entries).

Member: UDP-glucose 4-epimerase (EC 5.1.3.2). Genes: HMPREF1062_03609 (I9F4L8)
  UDP-alpha-D-glucose = UDP-alpha-D-galactose [RHEA:22168]

Pathway: galactose metabolism (carbohydrate metabolism) in Bacteroides cellulosilyticus CL02T12C19.
